Target: LPL
Organism: Homo sapiens
Evidence: text mining, prediction, high-throughput screens or automatic expansion of pathway diagrams; not curated as such by hand
Identifier: P06858
Protein name: Lipoprotein lipase

Text-mined or predicted regulation:
1. NR1H3 (Oxysterols receptor LXR-alpha) induces transcription of LPL [ExTRI, GEREDB, ReMap, DoRothEA confidence D; PMID 17644777, 17658475, 18948972]
2. TFAP2A (Transcription factor AP-2-alpha) induces transcription of LPL [ExTRI; PMID 16890192, 17549389, 18948972]
3. AHR (Aryl hydrocarbon receptor) induces transcription of LPL [GEREDB; PMID 18827440]
4. ESR1 (Estrogen receptor) induces transcription of LPL [ExTRI; PMID 10753956]
5. FOS (Protein c-Fos) induces transcription of LPL [ExTRI, PAZAR, DoRothEA confidence D; PMID 11916942]
6. NCOR2 (Nuclear receptor corepressor 2) represses transcription of LPL [GEREDB; PMID 10098492]
7. NFYA (Nuclear transcription factor Y subunit alpha) regulates transcription of LPL [PAZAR, DoRothEA confidence D; PMID 12760745]
8. NR1H2 (Oxysterols receptor LXR-beta) induces transcription of LPL [ExTRI; PMID 11562371]
9. NR3C1 (Glucocorticoid receptor) induces transcription of LPL [GEREDB; PMID 2001346]
10. RXRA (Retinoic acid receptor RXR-alpha) induces transcription of LPL [GEREDB; PMID 10098492]
11. TBP (TATA-box-binding protein) regulates transcription of LPL [PAZAR, DoRothEA confidence D; PMID 12760745]
12. TBPL2 (TATA box-binding protein-like 2) induces transcription of LPL [ExTRI; PMID 18974273]
13. Transcription factors without a cited paper, each regulates transcription of LPL: AR [RegNetwork, TRED, DoRothEA confidence D]; CEBPA [ARACNe-GTEx, PAZAR, DoRothEA confidence D]; CTCF, FOXA1, GATA3, MITF, SPI1 [PAZAR, DoRothEA confidence D]; PRDM1 [ReMap, DoRothEA confidence D]